A KEGG organism pathway
Organism: Limulus polyphemus (Atlantic horseshoe crab) (Eukaryotes > Animals > other Arthropods > Chelicerates)
The steps and any description are KEGG's general ones. This genome's genes are matched to them by orthology.

Reactions:
  L-Tyrosine => L-Tyrosyl-tRNA(Tyr). ATP + L-Tyrosine + tRNA(Tyr) <=> AMP + Diphosphate + L-Tyrosyl-tRNA(Tyr) (R02918, EC 6.1.1.1). Catalysed by tyrosyl-tRNA synthetase: TyrRS (106459117), TyrRS-m (106460605).
  L-Alanine => L-Alanyl-tRNA. ATP + L-Alanine + tRNA(Ala) <=> AMP + Diphosphate + L-Alanyl-tRNA (R03038, EC 6.1.1.7). Catalysed by alanyl-tRNA synthetase: 106468595, AlaRS (106471030).
  L-Asparagine => L-Asparaginyl-tRNA(Asn). ATP + L-Asparagine + tRNA(Asn) <=> AMP + Diphosphate + L-Asparaginyl-tRNA(Asn) (R03648, EC 6.1.1.22). Catalysed by asparaginyl-tRNA synthetase: 106468172, AsnRS-m (106469616).
  L-Asparaginyl-tRNA(Asn) => L-Aspartyl-tRNA(Asn). L-Asparaginyl-tRNA(Asn) + L-Glutamate + Orthophosphate + ADP <=> L-Aspartyl-tRNA(Asn) + L-Glutamine + ATP + H2O (R04212, EC 6.3.5.6). Catalysed by aspartyl-tRNA(Asn)/glutamyl-tRNA(Gln) amidotransferase subunit A: GatA (106463223); aspartyl-tRNA(Asn)/glutamyl-tRNA(Gln) amidotransferase subunit B: GatB (106475794); aspartyl-tRNA(Asn)/glutamyl-tRNA(Gln) amidotransferase subunit C: GatC (106472679).
  L-Cysteine => L-Cysteinyl-tRNA(Cys). ATP + L-Cysteine + tRNA(Cys) <=> AMP + Diphosphate + L-Cysteinyl-tRNA(Cys) (R03650, EC 6.1.1.16). Catalysed by cysteinyl-tRNA synthetase: CysRS (106470033), CysRS-m (106473364).
  L-Glutamine => Glutaminyl-tRNA. ATP + L-Glutamine + tRNA(Gln) <=> AMP + Diphosphate + Glutaminyl-tRNA (R03652, EC 6.1.1.18). Catalysed by glutaminyl-tRNA synthetase: GlnRS (106460715).
  Glutaminyl-tRNA => L-Glutamyl-tRNA(Gln). Glutaminyl-tRNA + L-Glutamate + Orthophosphate + ADP <=> L-Glutamyl-tRNA(Gln) + L-Glutamine + ATP + H2O (R03905, EC 6.3.5.7). Catalysed by aspartyl-tRNA(Asn)/glutamyl-tRNA(Gln) amidotransferase subunit A: GatA; aspartyl-tRNA(Asn)/glutamyl-tRNA(Gln) amidotransferase subunit B: GatB; aspartyl-tRNA(Asn)/glutamyl-tRNA(Gln) amidotransferase subunit C: GatC.
  Glycine => Glycyl-tRNA(Gly). ATP + Glycine + tRNA(Gly) <=> AMP + Diphosphate + Glycyl-tRNA(Gly) (R03654, EC 6.1.1.14). Catalysed by glycyl-tRNA synthetase: GlyRS (106460108).
  L-Histidine => L-Histidyl-tRNA(His). ATP + L-Histidine + tRNA(His) <=> AMP + Diphosphate + L-Histidyl-tRNA(His) (R03655, EC 6.1.1.21). Catalysed by histidyl-tRNA synthetase: 106466473, 106473206.
  L-Isoleucine => L-Isoleucyl-tRNA(Ile). ATP + L-Isoleucine + tRNA(Ile) <=> AMP + Diphosphate + L-Isoleucyl-tRNA(Ile) (R03656, EC 6.1.1.5). Catalysed by isoleucyl-tRNA synthetase: IleRS-m (106461640).
  L-Leucine => L-Leucyl-tRNA. ATP + L-Leucine + tRNA(Leu) <=> AMP + Diphosphate + L-Leucyl-tRNA (R03657, EC 6.1.1.4). Catalysed by leucyl-tRNA synthetase: LeuRS-m (106473135), LeuRS (106478286).
  L-Lysine => L-Lysyl-tRNA. ATP + L-Lysine + tRNA(Lys) <=> AMP + Diphosphate + L-Lysyl-tRNA (R03658, EC 6.1.1.6). Catalysed by lysyl-tRNA synthetase, class II: LysRS (106469221).
  L-Methionine => L-Methionyl-tRNA. ATP + L-Methionine + tRNA(Met) <=> AMP + Diphosphate + L-Methionyl-tRNA (R03659, EC 6.1.1.10). Catalysed by methionyl-tRNA synthetase: MetRS-m (106465829), MetRS (106472771).
  L-Methionyl-tRNA + 10-Formyltetrahydrofolate <=> Tetrahydrofolate + N-Formylmethionyl-tRNA (R03940, EC 2.1.2.9). Catalysed by methionyl-tRNA formyltransferase: 106476995.
  L-Phenylalanine => L-Phenylalanyl-tRNA(Phe). ATP + L-Phenylalanine + tRNA(Phe) <=> AMP + Diphosphate + L-Phenylalanyl-tRNA(Phe) (R03660, EC 6.1.1.20). Catalysed by phenylalanyl-tRNA synthetase alpha chain: alpha-PheRS (106471746), PheRS-m (106473553); phenylalanyl-tRNA synthetase beta chain: beta-PheRS (106468660).
  L-Proline => L-Prolyl-tRNA(Pro). ATP + L-Proline + tRNA(Pro) <=> AMP + Diphosphate + L-Prolyl-tRNA(Pro) (R03661, EC 6.1.1.15). Catalysed by prolyl-tRNA synthetase: ProRS-m (106458299); bifunctional glutamyl/prolyl-tRNA synthetase: GluProRS (106464019).
  L-Serine => L-Seryl-tRNA(Ser). ATP + L-Serine + tRNA(Ser) <=> AMP + Diphosphate + L-Seryl-tRNA(Ser) (R03662, EC 6.1.1.11). Catalysed by seryl-tRNA synthetase: Slimp (106467216), SerRS (106470521), SerRS-m (106475136).
  L-Threonine => L-Threonyl-tRNA(Thr). ATP + L-Threonine + tRNA(Thr) <=> AMP + Diphosphate + L-Threonyl-tRNA(Thr) (R03663, EC 6.1.1.3). Catalysed by threonyl-tRNA synthetase: 106467240, 106467751.
  L-Tryptophan => L-Tryptophanyl-tRNA(Trp). ATP + L-Tryptophan + tRNA(Trp) <=> AMP + Diphosphate + L-Tryptophanyl-tRNA(Trp) (R03664, EC 6.1.1.2). Catalysed by tryptophanyl-tRNA synthetase: TrpRS (106462834).
  L-Valine => L-Valyl-tRNA(Val). ATP + L-Valine + tRNA(Val) <=> AMP + Diphosphate + L-Valyl-tRNA(Val) (R03665, EC 6.1.1.9). Catalysed by valyl-tRNA synthetase: ValRS (106465859), 106466160.
  L-Aspartate => L-Aspartyl-tRNA(Asp). tRNA(Asp) + L-Aspartate + ATP <=> L-Aspartyl-tRNA(Asp) + Diphosphate + AMP (R05577, EC 6.1.1.12). Catalysed by aspartyl-tRNA synthetase: AspRS-m (106464759); aspartyl-tRNA synthetase: AspRS (106456960).
  L-Glutamate => L-Glutamyl-tRNA(Glu). tRNA(Glu) + L-Glutamate + ATP <=> L-Glutamyl-tRNA(Glu) + Diphosphate + AMP (R05578, EC 6.1.1.17). Catalysed by glutamyl-tRNA synthetase: GluRS-m (106470896); bifunctional glutamyl/prolyl-tRNA synthetase: GluProRS.
  L-Serine => L-Seryl-tRNA(Sec). ATP + L-Serine + tRNA(Sec) <=> AMP + Diphosphate + L-Seryl-tRNA(Sec) (R08218, EC 6.1.1.11). Catalysed by seryl-tRNA synthetase: Slimp, SerRS, SerRS-m.
  L-Seryl-tRNA(Sec) => O-Phosphoseryl-tRNA(Sec). L-Seryl-tRNA(Sec) + ATP <=> O-Phosphoseryl-tRNA(Sec) + ADP (R08223, EC 2.7.1.164). Catalysed by O-phosphoseryl-tRNA(Sec) kinase: Pstk (106459379).
  O-Phosphoseryl-tRNA(Sec) => L-Selenocysteinyl-tRNA(Sec). O-Phosphoseryl-tRNA(Sec) + Selenophosphoric acid + H2O <=> L-Selenocysteinyl-tRNA(Sec) + 2 Orthophosphate (R08224, EC 2.9.1.2). Catalysed by O-phospho-L-seryl-tRNASec:L-selenocysteinyl-tRNA synthase: 106473749.

Other genes on the map:
  KEF74_t06 (64985758): tRNA-Arg [K14219]
  KEF74_t22 (64985771): tRNA-Cys [K14222]
  KEF74_t18 (64985768): tRNA-Ile [K14227]
  KEF74_t16 (64985764): tRNA-Leu [K14228]
  KEF74_t20 (64985770): tRNA-Met [K14230]
  KEF74_t13 (64985763): tRNA-Pro [K14232]
  KEF74_t14 (64985754): tRNA-Ser [K14233]
  KEF74_t08 (64985760): tRNA-Ser [K14233]
  KEF74_t12 (64985753): tRNA-Thr [K14234]
  KEF74_t21 (64985756): tRNA-Trp [K14235]
  KEF74_t01 (64985772): tRNA-Tyr [K14236]

This pathway is Aminoacyl-tRNA biosynthesis - Limulus polyphemus (Atlantic horseshoe crab).
KEGG pathway lpol00970
Class: Genetic Information Processing > Translation
